Adenosylcobalamin biosynthesis in Photobacterium swingsii

Class: Cofactor biosynthesis. Proteins placed by automatic annotation (unreviewed entries).

Sub-pathway: cob(II)yrinate a,c-diamide from sirohydrochlorin (anaerobic route)
Step 6 of 10: cobalt-precorrin-5B (C(1))-methyltransferase (EC 2.1.1.195). Genes: cbiD (C9I94_05185, A0A2T3PAK6)
  Co-precorrin-5B + S-adenosyl-L-methionine = Co-precorrin-6A + S-adenosyl-L-homocysteine [RHEA:26285]
Step 10 of 10: cobyrinate a,c-diamide synthase (glutamine-hydrolyzing) (EC 6.3.5.11). Genes: cbiA (C9I94_05135, A0A0J8V7Y7)
  cob(II)yrinate + 2 L-glutamine + 2 ATP + 2 H2O = cob(II)yrinate a,c diamide + 2 L-glutamate + 2 ADP + 2 phosphate + 2 H(+) [RHEA:26289]

Sub-pathway: adenosylcobalamin from cob(II)yrinate a,c-diamide
Step 2 of 7: corrinoid adenosyltransferase (EC 2.5.1.17). Genes: cobO (C9I94_02225, A0A0J8Y3B9)
  2 cob(II)yrinate a,c diamide + reduced [electron-transfer flavoprotein] + 2 ATP = 2 adenosylcob(III)yrinate a,c-diamide + 2 triphosphate + oxidized [electron-transfer flavoprotein] + 3 H(+) [RHEA:11528]
  2 cob(II)alamin + reduced [electron-transfer flavoprotein] + 2 ATP = 2 adenosylcob(III)alamin + 2 triphosphate + oxidized [electron-transfer flavoprotein] + 3 H(+) [RHEA:28671]
Step 2 of 7: corrinoid adenosyltransferase (EC 2.5.1.17). Genes: C9I94_04915 (A0A0J8VBD8)
  2 cob(II)alamin + reduced [electron-transfer flavoprotein] + 2 ATP = 2 adenosylcob(III)alamin + 2 triphosphate + oxidized [electron-transfer flavoprotein] + 3 H(+) [RHEA:28671]
  2 cob(II)yrinate a,c diamide + reduced [electron-transfer flavoprotein] + 2 ATP = 2 adenosylcob(III)yrinate a,c-diamide + 2 triphosphate + oxidized [electron-transfer flavoprotein] + 3 H(+) [RHEA:11528]
Step 5 of 7: adenosylcobinamide-phosphate guanylyltransferase (EC 2.7.7.62); adenosylcobinamide kinase (EC 2.7.1.156). Genes: C9I94_23250 (A0A0J8V6Y3)
  adenosylcob(III)inamide phosphate + GTP + H(+) = adenosylcob(III)inamide-GDP + diphosphate [RHEA:22712]
  adenosylcob(III)inamide + GTP = adenosylcob(III)inamide phosphate + GDP + H(+) [RHEA:15765]
  adenosylcob(III)inamide + ATP = adenosylcob(III)inamide phosphate + ADP + H(+) [RHEA:15769]
Step 7 of 7: adenosylcobinamide-GDP ribazoletransferase (EC 2.7.8.26). Genes: cobS (C9I94_02230, A0A0J8VHU7)
  alpha-ribazole + adenosylcob(III)inamide-GDP = adenosylcob(III)alamin + GMP + H(+) [RHEA:16049]
  alpha-ribazole 5'-phosphate + adenosylcob(III)inamide-GDP = adenosylcob(III)alamin 5'-phosphate + GMP + H(+) [RHEA:23560]

Sub-pathway: precorrin-2 from uroporphyrinogen III
Step 1 of 1: uroporphyrinogen-III C-methyltransferase (EC 2.1.1.107); precorrin-2 dehydrogenase (EC 1.3.1.76); sirohydrochlorin ferrochelatase (EC 4.99.1.4). Genes: cobA (C9I94_23720, A0A0J8V7C9)
  uroporphyrinogen III + 2 S-adenosyl-L-methionine = precorrin-2 + 2 S-adenosyl-L-homocysteine + H(+) [RHEA:32459]
  precorrin-2 + NAD(+) = sirohydrochlorin + NADH + 2 H(+) [RHEA:15613]
  siroheme + 2 H(+) = sirohydrochlorin + Fe(2+) [RHEA:24360]

Not placed at a step:
Other members. Genes: C9I94_05180 (A0A0J8V5S2), cobM (C9I94_05150, A0A0J8V6I2), C9I94_23570 (A0A0J8V8Z2), cobQ (C9I94_23240, A0A0J8XUZ2), cobJ (C9I94_05155, A0A2T3PAE3), cobI (C9I94_05170, A0A2T3PAG2), C9I94_05175 (A0A2T3PAH6), cobD (C9I94_05145, A0A2T3PAI6)
